One subsystem of Gut microbiome atlas model msp_0252, a genome-scale metabolic model of unclassified Ruminiclostridium (metagenomic species pangenome msp_0252): 5 reactions.
The model file names no subsystems; reactions are grouped by the subsystem or pathway that their identifiers have in BiGG, VMH, KEGG or MetaCyc, so a group may be only a fragment of its pathway.

- H2O + Chloroacetic acid <=> H+ + Cl- + Glycolate in the cytosol. Chloroacetic acid halidohydrolase (EC 3.8.1.2, 3.8.1.3), no gene assigned.
- H2O + 1,3,4,6-Tetrachloro-1,4-cyclohexadiene <=> H+ + Cl- + 2,4,5-Trichloro-2,5-cyclohexadiene-1-ol in the cytosol. 1,3,4,6-Tetrachloro-1,4-cyclohexadiene chlorohydrolase (EC 3.8.1.5), no gene assigned.
- H2O + 2,4,5-Trichloro-2,5-cyclohexadiene-1-ol <=> H+ + Cl- + 2,5-Dichloro-2,5-cyclohexadiene-1,4-diol in the cytosol. rxn03671 (EC 3.8.1.5), no gene assigned.
- H2O + beta-BHC <=> H+ + Cl- + beta-2,3,4,5,6-Pentachlorocyclohexanol in the cytosol. beta-hexachlorocyclohexane halidohydrolase (EC 3.8.1.5), no gene assigned.
- H2O + beta-2,3,4,5,6-Pentachlorocyclohexanol <=> H+ + Cl- + beta-2,3,5,6-Tetrachloro-1,4-cyclohexanediol in the cytosol. beta-2,3,4,5,6-Pentachlorocyclohexanol halidohydrolase (EC 3.8.1.5), no gene assigned.

Subsystem: Chlorocyclohexane and chlorobenzene degradation